tRNA processing in Ascophyllum nodosum
Subsystem of 16bestgem Ascophyllum nodosum MALE, a genome-scale metabolic model of Ascophyllum nodosum. It holds 4 reactions and 11 genes.

1. 5'-exoribonuclease (misleading) (RXN0-4222)
   a tRNA precursor with a 5' extension and a long 3' trailer + H2O => a tRNA precursor with a 5' extension + a ribonucleoside 5'-monophosphate  (cytosol)
   Genes: A_nodosum_M_contig770_21_1

2. RXN0-6480
   a tRNA precursor with a 5' extension + H2O => an uncharged tRNA + a tRNA fragment  (cytosol)
   Genes: (A_nodosum_M_contig726_17_1) or (A_nodosum_M_contig90_47_2) or (A_nodosum_M_contig129_28_1) or (A_nodosum_M_contig1911_1_1) or (A_nodosum_M_contig396_12_1) or (A_nodosum_M_contig195_19_1) or (A_nodosum_M_contig1608_9_1) or (A_nodosum_M_contig325_30_1) or (A_nodosum_M_contig332_35_2) or (A_nodosum_M_contig296_2_1)

3. RXN0-6479
   a tRNA precursor with a 5' extension and a long 3' trailer + H2O => a tRNA precursor with a 5' extension and a short 3' extension + a nucleoside 5'-monophosphate  (cytosol)
   Genes: A_nodosum_M_contig770_21_1

4. RNase P (3.1.26.5-RXN)
   a tRNA precursor with a 5' extension and a short 3' extension + H2O => a tRNA precursor with a short 3' extension + a tRNA fragment  (cytosol)
   Genes: (A_nodosum_M_contig726_17_1) or (A_nodosum_M_contig90_47_2) or (A_nodosum_M_contig129_28_1) or (A_nodosum_M_contig1911_1_1) or (A_nodosum_M_contig396_12_1) or (A_nodosum_M_contig195_19_1) or (A_nodosum_M_contig1608_9_1) or (A_nodosum_M_contig325_30_1) or (A_nodosum_M_contig296_2_1) or (A_nodosum_M_contig332_35_2)

Genes: A_nodosum_M_contig726_17_1, A_nodosum_M_contig90_47_2, A_nodosum_M_contig129_28_1, A_nodosum_M_contig1911_1_1, A_nodosum_M_contig396_12_1, A_nodosum_M_contig195_19_1, A_nodosum_M_contig1608_9_1, A_nodosum_M_contig325_30_1, A_nodosum_M_contig296_2_1, A_nodosum_M_contig332_35_2, A_nodosum_M_contig770_21_1